Glycolysis in Pseudoxanthomonas indica

Class: Carbohydrate degradation. Proteins placed by automatic annotation (unreviewed entries).

Sub-pathway: D-glyceraldehyde 3-phosphate and glycerone phosphate from D-glucose
Step 2 of 4: glucose-6-phosphate isomerase (EC 5.3.1.9). Genes: pgi (SAMN06296058_0412, A0A1T5J0Q1)
  alpha-D-glucose 6-phosphate = beta-D-fructose 6-phosphate [RHEA:11816]
Step 3 of 4: diphosphate--fructose-6-phosphate 1-phosphotransferase (EC 2.7.1.90). Genes: pfp (SAMN06296058_1135, A0A1T5JW82)
  beta-D-fructose 6-phosphate + diphosphate = beta-D-fructose 1,6-bisphosphate + phosphate + H(+) [RHEA:13613]
Step 4 of 4: fructose-bisphosphate aldolase (EC 4.1.2.13). Genes: SAMN06296058_1054 (A0A1T5JT58)
  beta-D-fructose 1,6-bisphosphate = D-glyceraldehyde 3-phosphate + dihydroxyacetone phosphate [RHEA:14729]

Sub-pathway: D-glyceraldehyde 3-phosphate from glycerone phosphate
Step 1 of 1: triose-phosphate isomerase (EC 5.3.1.1). Genes: tpiA (SAMN06296058_0369, A0A1T5IZA2)
  D-glyceraldehyde 3-phosphate = dihydroxyacetone phosphate [RHEA:18585]

Sub-pathway: pyruvate from D-glyceraldehyde 3-phosphate
Step 2 of 5: phosphoglycerate kinase (EC 2.7.2.3). Genes: pgk (SAMN06296058_1057, A0A1T5JSW8)
  (2R)-3-phosphoglycerate + ATP = (2R)-3-phospho-glyceroyl phosphate + ADP [RHEA:14801]
Step 3 of 5: phosphoglycerate mutase (2,3-diphosphoglycerate-dependent) (EC 5.4.2.11); phosphoglycerate mutase (2,3-diphosphoglycerate-independent) (EC 5.4.2.12). Genes: gpmI (SAMN06296058_2031, A0A1T5KTX0)
  (2R)-2-phosphoglycerate = (2R)-3-phosphoglycerate [RHEA:15901]
Step 4 of 5: phosphopyruvate hydratase (EC 4.2.1.11). Genes: eno (SAMN06296058_2889, A0A1T5LR19)
  (2R)-2-phosphoglycerate = phosphoenolpyruvate + H2O [RHEA:10164]
Step 5 of 5: pyruvate kinase (EC 2.7.1.40). Genes: SAMN06296058_1055 (A0A1T5JT73)
  pyruvate + ATP = phosphoenolpyruvate + ADP + H(+) [RHEA:18157]
